Organism: Glycine max
Source: MapMan bin assignment (MapMan store resource 533)

Genes assigned to this bin (2):
- LOC100795742
- LOC100783107

MapMan bin: Protein modification > phosphorylation > protein kinase (CDC7)
Identifier: 18.4.10
Parent bin: Protein modification > phosphorylation
